MapMan bin: Redox homeostasis > ascorbate-based redox regulation > ascorbate metabolism > L-galactose biosynthesis pathway > L-galactono-1,4-lactone dehydrogenase (GLDH)
Species: Cucumis sativus
Database: MapMan bin assignment (MapMan store resource 536)
Identifier: 10.5.8.1.8
Parent bin: Redox homeostasis > ascorbate-based redox regulation > ascorbate metabolism > L-galactose biosynthesis pathway

Genes assigned to this bin (2):
- csav3_4g022170
- csav3_ung143090
